Organism: Populus trichocarpa
Source: MapMan bin assignment (PLAZA 5.0)

Genes assigned to this bin (5):
LOC7463475, Potri.001G212300, Potri.008G029600, Potri.009G003400, Potri.010G231600

MapMan bin: Multi-process regulation > Programmed Cell Death (PCD) system > CPR5-CKI signalling pathway > cyclin-dependent kinase inhibitor (SIM)
Identifier: 27.2.9.2
Parent bin: Multi-process regulation > Programmed Cell Death (PCD) system > CPR5-CKI signalling pathway
